Organism: Rippkaea orientalis PCC 8801, genome GCF_000021805.1 (Cyanobacteriota); 2 of 3 orthologous groups of one pathway present.

- ThrB, Homoserine kinase (COG0083; EC 2.7.1.39): PCC8801_RS09125 (WP_012595185.1, 305 aa)
  L-homoserine + ATP = O-phospho-L-homoserine + ADP + H(+)
- ThrC, Threonine synthase (COG0498; EC 4.2.3.1): PCC8801_RS05025 (WP_012594375.1, 377 aa), PCC8801_RS19670 (WP_012597221.1, 432 aa)
  O-phospho-L-homoserine + H2O = L-threonine + phosphate
Not found in this genome: SrkA (COG2334)

Pathway or system: Threonine biosynthesis.
